N-Glycan biosynthesis - Ficedula albicollis (collared flycatcher)
KEGG pathway fab00510
Organism: Ficedula albicollis (collared flycatcher) (Eukaryotes > Animals > Birds > Passeriformes)
Projected from a reference pathway through KEGG orthologs, so not all of it need apply to this organism.
Class: Metabolism > Glycan biosynthesis and metabolism

N-glycans or asparagine-linked glycans are major constituents of glycoproteins in eukaryotes. N-glycans are covalently attached to asparagine with the consensus sequence of Asn-X-Ser/Thr by an N-glycosidic bond, GlcNAc b1- Asn. Biosynthesis of N-glycans begins on the cytoplasmic face of the ER membrane with the transferase reaction of UDP-GlcNAc and the lipid-like precursor P-Dol (dolichol phosphate) to generate GlcNAc a1- PP-Dol. After sequential addition of monosaccharides by ALG glycosyltransferases, the N-glycan precursor is attached by the OST (oligosaccharyltransferase) complex to the polypeptide chain that is being synthesized and translocated through the ER membrane. The protein-bound N-glycan precursor is subsequently trimmed, extended, and modified in the ER and Golgi by a complex series of reactions catalyzed by membrane-bound glycosidases and glycosyltransferases. N-glycans thus synthesized are classified into three types: high-mannose type, complex type, and hybrid type. Defects in N-glycan biosynthesis lead to a variety of human diseases known as congenital disorders of glycosylation.

[N-glycan precursor biosynthesis (module M00055, complete in this genome)]
1. Dolichyl phosphate => N-Acetyl-D-glucosaminyldiphosphodolichol. UDP-N-acetyl-alpha-D-glucosamine + Dolichyl phosphate <=> UMP + N-Acetyl-D-glucosaminyldiphosphodolichol (R05969, EC 2.7.8.15). Catalysed by UDP-N-acetylglucosamine--dolichyl-phosphate N-acetylglucosaminephosphotransferase: DPAGT1 (101806717).
2. N-Acetyl-D-glucosaminyldiphosphodolichol => N,N'-Chitobiosyldiphosphodolichol. UDP-N-acetyl-D-glucosamine + N-Acetyl-D-glucosaminyldiphosphodolichol <=> UDP + N,N'-Chitobiosyldiphosphodolichol (R05970, EC 2.4.1.141). Catalysed by beta-1,4-N-acetylglucosaminyltransferase: ALG13 (101806675); beta-1,4-N-acetylglucosaminyltransferase: ALG14 (101812517).
3. N,N'-Chitobiosyldiphosphodolichol => (GlcNAc)2 (Man)1 (PP-Dol)1. GDP-D-mannose + N,N'-Chitobiosyldiphosphodolichol <=> GDP + G00003 (R05972, EC 2.4.1.142). Catalysed by beta-1,4-mannosyltransferase: ALG1 (101813767).
4. (GlcNAc)2 (Man)1 (PP-Dol)1 => (GlcNAc)2 (Man)2 (PP-Dol)1. GDP-D-mannose + G00003 <=> GDP + G00004 (R05973, EC 2.4.1.132). Catalysed by alpha-1,3/alpha-1,6-mannosyltransferase: ALG2 (101820728).
5. (GlcNAc)2 (Man)2 (PP-Dol)1 => (GlcNAc)2 (Man)3 (PP-Dol)1. GDP-D-mannose + G00004 <=> GDP + G00005 (R06238, EC 2.4.1.257). Catalysed by alpha-1,3/alpha-1,6-mannosyltransferase: ALG2.
6. (GlcNAc)2 (Man)3 (PP-Dol)1 => (GlcNAc)2 (Man)4 (PP-Dol)1. G00005 + GDP-D-mannose <=> G10526 + GDP (R06127, EC 2.4.1.131). Catalysed by alpha-1,2-mannosyltransferase: ALG11 (101818493).
7. (GlcNAc)2 (Man)4 (PP-Dol)1 => (GlcNAc)2 (Man)5 (PP-Dol)1. G10526 + GDP-D-mannose <=> G00006 + GDP (R06128, EC 2.4.1.131). Catalysed by alpha-1,2-mannosyltransferase: ALG11.
8. (GlcNAc)2 (Man)5 (PP-Dol)1 => (GlcNAc)2 (Man)6 (PP-Dol)1. Dolichyl phosphate D-mannose + G00006 <=> Dolichyl phosphate + G10595 (R06258, EC 2.4.1.258). Catalysed by alpha-1,3-mannosyltransferase: ALG3 (101819823).
9. (GlcNAc)2 (Man)6 (PP-Dol)1 => (GlcNAc)2 (Man)7 (PP-Dol)1. Dolichyl phosphate D-mannose + G10595 <=> Dolichyl phosphate + G10596 (R06259, EC 2.4.1.259). Catalysed by alpha-1,2-mannosyltransferase: ALG9 (101816673).
10. (GlcNAc)2 (Man)7 (PP-Dol)1 => (GlcNAc)2 (Man)8 (PP-Dol)1. Dolichyl phosphate D-mannose + G10596 <=> Dolichyl phosphate + G10597 (R06260, EC 2.4.1.260). Catalysed by alpha-1,6-mannosyltransferase: ALG12 (101811748).
11. (GlcNAc)2 (Man)8 (PP-Dol)1 => (GlcNAc)2 (Man)9 (PP-Dol)1. Dolichyl phosphate D-mannose + G10597 <=> Dolichyl phosphate + G00007 (R06261, EC 2.4.1.261). Catalysed by alpha-1,2-mannosyltransferase: ALG9.
12. From the substrate of step 1: Dolichyl phosphate => Dolichyl beta-D-glucosyl phosphate. UDP-glucose + Dolichyl phosphate <=> UDP + Dolichyl beta-D-glucosyl phosphate (R01005, EC 2.4.1.117). Catalysed by dolichyl-phosphate beta-glucosyltransferase: ALG5 (101812478).
13. Dolichyl beta-D-glucosyl phosphate + (GlcNAc)2 (Man)9 (PP-Dol)1 => (Glc)1 (GlcNAc)2 (Man)9 (PP-Dol)1. Dolichyl D-glucosyl phosphate + G00007 <=> Dolichyl phosphate + G10598 (R06262, EC 2.4.1.267). Catalysed by alpha-1,3-glucosyltransferase: ALG6 (101821337).
14. (Glc)1 (GlcNAc)2 (Man)9 (PP-Dol)1 => (Glc)2 (GlcNAc)2 (Man)9 (PP-Dol)1. Dolichyl D-glucosyl phosphate + G10598 <=> Dolichyl phosphate + G10599 (R06263, EC 2.4.1.265). Catalysed by alpha-1,3-glucosyltransferase: ALG8 (101817964).
15. (Glc)2 (GlcNAc)2 (Man)9 (PP-Dol)1 => (Glc)3 (GlcNAc)2 (Man)9 (PP-Dol)1. Dolichyl D-glucosyl phosphate + G10599 <=> Dolichyl phosphate + G00008 (R06264, EC 2.4.1.256). Catalysed by alpha-1,2-glucosyltransferase: ALG10 (101806662).

[N-glycan biosynthesis, complex type (module M00075, complete in this genome)]
1. (GlcNAc)3 (Man)5 (Asn)1 => (GlcNAc)3 (Man)3 (Asn)1. G00013 + 2 H2O <=> G00014 + 2 alpha-D-Mannose (R05984, EC 3.2.1.114). Catalysed by alpha-mannosidase II: MAN2A2 (101806895), MAN2A1 (101819402).
2. (GlcNAc)3 (Man)3 (Asn)1 => (GlcNAc)4 (Man)3 (Asn)1. UDP-N-acetyl-D-glucosamine + G00014 <=> UDP + G00015 (R05985, EC 2.4.1.143). Catalysed by alpha-1,6-mannosyl-glycoprotein beta-1,2-N-acetylglucosaminyltransferase: MGAT2 (101807768).
3. (GlcNAc)4 (Man)3 (Asn)1 => (GlcNAc)5 (Man)3 (Asn)1. UDP-N-acetyl-D-glucosamine + G00015 <=> UDP + G00019 (R05986, EC 2.4.1.144). Catalysed by beta-1,4-mannosyl-glycoprotein beta-1,4-N-acetylglucosaminyltransferase: MGAT3 (101814927).
4. From the product of step 2: (GlcNAc)4 (Man)3 (Asn)1 => (GlcNAc)5 (Man)3 (Asn)1. UDP-N-acetyl-D-glucosamine + G00015 <=> UDP + G00020 (R05987, EC 2.4.1.145). Catalysed by alpha-1,3-mannosylglycoprotein beta-1,4-N-acetylglucosaminyltransferase A/B: MGAT4A (101806014), MGAT4D (101807568), MGAT4B (101820554).
5. (GlcNAc)5 (Man)3 (Asn)1 => (GlcNAc)6 (Man)3 (Asn)1. UDP-N-acetyl-D-glucosamine + G00020 <=> UDP + G00021 (R05991, EC 2.4.1.155). Catalysed by alpha-1,3(6)-mannosylglycoprotein beta-1,6-N-acetyl-glucosaminyltransferase: MGAT5 (101814359); mannosyl alpha-1,6-glycoprotein beta-1,6-N-acetyl-glucosaminyltransferase, isozyme B: MGAT5B (101814820).
6. (GlcNAc)6 (Man)3 (Asn)1 => (GlcNAc)7 (Man)3 (Asn)1. UDP-N-acetyl-D-glucosamine + G00021 <=> UDP + G00022 (R05992, EC 2.4.1.201). Catalysed by alpha-1,3-mannosylglycoprotein beta-1,4-N-acetylglucosaminyltransferase C: MGAT4C (101809036), 101815032.
7. From the product of step 2: (GlcNAc)4 (Man)3 (Asn)1 => Core fucose. GDP-L-fucose + G00015 <=> GDP + Core fucose (R05988, EC 2.4.1.68). Catalysed by glycoprotein 6-alpha-L-fucosyltransferase: FUT8 (101808667).
8. Core fucose => (Gal)2 (GlcNAc)4 (LFuc)1 (Man)3 (Asn)1. 2 UDP-D-galactose + Core fucose <=> 2 UDP + G00017 (R05989, EC 2.4.1.38). Catalysed by beta-1,4-galactosyltransferase 1: B4GALT1 (101807052); beta-1,4-galactosyltransferase 2: B4GALT2 (101805871); beta-1,4-galactosyltransferase 3: 101809643.
9. (Gal)2 (GlcNAc)4 (LFuc)1 (Man)3 (Asn)1 => DS 3. 2 CMP-N-acetylneuraminate + G00017 <=> 2 CMP + DS 3 (R05990, EC 2.4.3.1). Catalysed by beta-galactoside alpha-2,6-sialyltransferase (sialyltransferase 1): ST6GAL1 (101820079).

[Further reactions]
(GlcNAc)2 (Man)9 (Asn)1 => (GlcNAc)2 (Man)8 (Asn)1. H2O + G00011 <=> D-Mannose + G10694 (R06722, EC 3.2.1.209). Catalysed by endoplasmic reticulum Man9GlcNAc2 1,2-alpha-mannosidase: MAN1B1 (101816081).
(GlcNAc)2 (Man)8 (Asn)1 => (GlcNAc)2 (Man)5 (Asn)1. G10694 + 3 H2O <=> G00012 + 3 D-Mannose (R12479, EC 3.2.1.113). Catalysed by mannosyl-oligosaccharide alpha-1,2-mannosidase: MAN1A1 (101814086), MAN1A2 (101817258), MAN1C1 (101820958).
(Glc)3 (GlcNAc)2 (Man)9 (PP-Dol)1 + Protein asparagine => Dolichyl diphosphate + (Glc)3 (GlcNAc)2 (Man)9 (Asn)1. Protein asparagine + G00008 <=> Dolichyl diphosphate + G00009 (R05976, EC 2.4.99.18). Catalysed by dolichyl-diphosphooligosaccharide---protein glycosyltransferase subunit 4: OST4 (107604360); dolichyl-diphosphooligosaccharide---protein glycosyltransferase: STT3B (101810403), STT3A (101815558); dolichyl-diphosphooligosaccharide---protein glycosyltransferase subunit 1 (ribophorin I): RPN1 (101812772); dolichyl-diphosphooligosaccharide---protein glycosyltransferase subunit 2 (ribophorin II): RPN2 (101806133); dolichyl-diphosphooligosaccharide---protein glycosyltransferase subunit DDOST/WBP1: DDOST (101818871); dolichyl-diphosphooligosaccharide---protein glycosyltransferase subunit MAGT1/TUSC3: TUSC3 (101805726), MAGT1 (101812102); oligosaccharyltransferase complex subunit OSTC: OSTC (101820671); transmembrane protein 258: TMEM258 (101810606), 101810802; dolichyl-diphosphooligosaccharide--protein glycosyltransferase subunit KCP2: KRTCAP2 (101808946).
Dolichol => Dolichyl phosphate. CTP + Dolichol <=> CDP + Dolichyl phosphate (R01018, EC 2.7.1.108). Catalysed by dolichol kinase: DOLK (101810760).
GDP-mannose + Dolichyl phosphate => Dolichyl phosphate D-mannose. GDP-mannose + Dolichyl phosphate <=> GDP + Dolichyl phosphate D-mannose (R01009, EC 2.4.1.83). Catalysed by dolichol-phosphate mannosyltransferase: DPM1 (101810321); dolichol phosphate-mannose biosynthesis regulatory protein: DPM2 (101816975).
(GlcNAc)2 (Man)5 (Asn)1 => (GlcNAc)3 (Man)5 (Asn)1. UDP-N-acetyl-D-glucosamine + G00012 <=> UDP + G00013 (R05983, EC 2.4.1.101). Catalysed by alpha-1,3-mannosyl-glycoprotein beta-1,2-N-acetylglucosaminyltransferase: MGAT1 (101815447).
Dolichyl diphosphate => Dolichyl phosphate. Dolichyl diphosphate + H2O <=> Dolichyl phosphate + Orthophosphate (R01004, EC 3.6.1.43). Catalysed by dolichyldiphosphatase: DOLPP1 (101813497).
Polyprenol => Dolichol. Dolichol + NADP+ <=> Polyprenol + NADPH + H+ (R12299, EC 1.3.1.94). Catalysed by 3-oxo-5-alpha-steroid 4-dehydrogenase 3 / polyprenol reductase: SRD5A3 (101812956).
Polyprenol => ditrans,polycis-Polyprenal. Polyprenol + NAD+ <=> ditrans,polycis-Polyprenal + NADH + H+ (R13402, EC 1.1.1.441). Catalysed by polyprenol dehydrogenase [NAD(P)H]: DHRSX (101816922).
ditrans,polycis-Polyprenal => Dolichal. Dolichal + NADP+ <=> ditrans,polycis-Polyprenal + NADPH + H+ (R13444, EC 1.3.1.94). Catalysed by 3-oxo-5-alpha-steroid 4-dehydrogenase 3 / polyprenol reductase: SRD5A3.
Dolichal => Dolichol. Dolichol + NADP+ <=> Dolichal + NADPH + H+ (R13403, EC 1.1.1.441). Catalysed by polyprenol dehydrogenase [NAD(P)H]: DHRSX.

[Interactions and regulation (reference wiring, genes placed by orthology)]
Key: -> activation, -| inhibition, => induced expression, =| repressed expression, --- binding, -+- dissociation, ..> indirect effect, -/- lost interaction, ... state change.
MAN1B1 is linked to MAN1A1/MAN1A2/MAN1C1 (relation type not given)
MAN1A1/MAN1A2/MAN1C1 is linked to MGAT1 (relation type not given)

[Other genes on the map]
ST6GAL2 (101810086): ST6 beta-galactoside alpha-2,6-sialyltransferase 2 [K00779; EC 2.4.3.1]

[Modules complete in this genome]
N-glycan precursor biosynthesis (M00055)
N-glycan biosynthesis, complex type (M00075)
